L-alanine degradation via transaminase pathway in Ascochyta lentis

Class: Amino-acid degradation. Proteins placed by automatic annotation (unreviewed entries).

Other members. Genes: EKO04_004530 (A0A8H7MEP7)
